Protein modification > lipidation > glycophosphatidylinositol (GPI) anchor addition > GPI transamidase complex > component GAA1
Phyllostachys edulis, MapMan bin assignment (PLAZA 5.0)

Identifier: 18.3.4.2.5
Parent bin: Protein modification > lipidation > glycophosphatidylinositol (GPI) anchor addition > GPI transamidase complex

Genes assigned to this bin (2):
- PH02Gene36461
- PH02Gene45010
